Organism: Heterocephalus glaber
Source: Rat Genome Database Pathway Ontology annotations
Evidence codes: ISO sequence orthology

Genes annotated directly (5):
- Bax (BCL2 associated X, apoptosis regulator): ISO PMID:22419868
- Tp53 (tumor protein p53): ISO PMID:22614867
- Casp8 (caspase 8): ISO PMID:22419868
- Tlr4 (toll like receptor 4): ISO PMID:23803652
- Fas (Fas cell surface death receptor): ISO PMID:22419868

Pathway: titanium dioxide nanoparticle response pathway
A pathway triggered by exposure to titanium dioxide nanoparticle (nano-TiO2). Nano-TiO2 has a broad range of applications but studies indicate that under conditions of long and high dose exposure, it can exert cytotoxic and genotoxic effects. Nano-TiO2 has been shown to induce inflammation, oxidative stress and MAP kinase activity.
Identifier: PW:0001437
Synonyms: nano-TiO2 response pathway
Parent terms: is a nanomaterial response pathway
